Arginine biosynthesis in Candidatus Planktophila lacus

Genome GCF_002287925.1 (Actinomycetota); 12 of 12 orthologous groups present.

- ArgA, N-acetylglutamate synthase (COG1246; EC 2.3.1.1): A1s21148_RS06585 (WP_095671620.1, 164 aa)
  L-glutamate + acetyl-CoA = N-acetyl-L-glutamate + CoA + H(+)
- ArgJ, Glutamate N-acetyltransferase (ornithine transacetylase) (COG1364; EC 2.3.1.1;EC 2.3.1.35): A1s21148_RS03370 (WP_095671069.1, 380 aa)
  L-glutamate + acetyl-CoA = N-acetyl-L-glutamate + CoA + H(+); N(2)-acetyl-L-ornithine + L-glutamate = N-acetyl-L-glutamate + L-ornithine
- ArgB, N-acetylglutamate kinase (COG0548; EC 2.7.2.8): A1s21148_RS03375 (WP_095671070.1, 261 aa)
  N-acetyl-L-glutamate + ATP = N-acetyl-L-glutamyl 5-phosphate + ADP
- ArgC, N-acetyl-gamma-glutamylphosphate reductase (COG0002; EC 1.2.1.38): A1s21148_RS03365 (WP_095671068.1, 339 aa)
  N-acetyl-L-glutamate 5-semialdehyde + phosphate + NADP(+) = N-acetyl-L-glutamyl 5-phosphate + NADPH + H(+)
- ArgD, Acetylornithine aminotransferase (COG0160; EC 2.6.1.11): A1s21148_RS00985 (WP_095670640.1, 450 aa), A1s21148_RS01765 (WP_095670777.1, 446 aa)
  N(2)-acetyl-L-ornithine + 2-oxoglutarate = N-acetyl-L-glutamate 5-semialdehyde + L-glutamate
- ArgD, Acetylornithine aminotransferase (COG4992; EC 2.6.1.11;EC 2.6.1.17): A1s21148_RS03380 (WP_095671071.1, 393 aa)
  N(2)-acetyl-L-ornithine + 2-oxoglutarate = N-acetyl-L-glutamate 5-semialdehyde + L-glutamate; N-succinyl-(2S,6S)-2,6-diaminopimelate + 2-oxoglutarate = (S)-2-succinylamino-6-oxoheptanedioate + L-glutamate
- ArgE, Acetylornithine deacetylase (COG0624; EC 3.5.1.16): A1s21148_RS03630 (WP_095671110.1, 435 aa), A1s21148_RS06530 (WP_223299384.1, 369 aa)
  N(2)-acetyl-L-ornithine + H2O = L-ornithine + acetate
- CarA, Carbamoylphosphate synthase small subunit (COG0505; EC 6.3.5.5): A1s21148_RS03765 (WP_095671133.1, 375 aa)
  hydrogencarbonate + L-glutamine + 2 ATP + H2O = carbamoyl phosphate + L-glutamate + 2 ADP + phosphate + 2 H(+)
- CarB, Carbamoylphosphate synthase large subunit (COG0458; EC 6.3.5.5): A1s21148_RS03760 (WP_095671132.1, 1088 aa)
  hydrogencarbonate + L-glutamine + 2 ATP + H2O = carbamoyl phosphate + L-glutamate + 2 ADP + phosphate + 2 H(+)
- ArgF, Ornithine carbamoyltransferase (COG0078; EC 2.1.3.3): A1s21148_RS01270 (WP_095670691.1, 312 aa)
  carbamoyl phosphate + L-ornithine = L-citrulline + phosphate + H(+)
- ArgG, Argininosuccinate synthase (COG0137; EC 6.3.4.5): A1s21148_RS05270 (WP_095671391.1, 446 aa)
  L-citrulline + L-aspartate + ATP = 2-(N(omega)-L-arginino)succinate + AMP + diphosphate + H(+)
- ArgH, Argininosuccinate lyase (COG0165; EC 4.3.2.1): A1s21148_RS03390 (WP_095671073.1, 475 aa)
  2-(N(omega)-L-arginino)succinate = fumarate + L-arginine
